Phenylalanine metabolism - Moniliophthora perniciosa
KEGG pathway mpr00360
Organism: Moniliophthora perniciosa (Eukaryotes > Fungi > Basidiomycetes > Agaricomycetes)
Derived from the reference map by orthology, which does not show that the pathway is active here.
Class: Metabolism > Amino acid metabolism

[Reactions]
  Phenylpyruvate <=> L-Phenylalanine. L-Phenylalanine + 2-Oxoglutarate <=> Phenylpyruvate + L-Glutamate (R00694, EC 2.6.1.9). Catalysed by histidinol-phosphate aminotransferase: MPER_12613.
  2-Phenylacetamide => Phenylacetic acid. 2-Phenylacetamide + H2O <=> Phenylacetic acid + Ammonia (R02540, EC 3.5.1.4). Catalysed by amidase: MPER_09094, MPER_08402, MPER_09479.
  L-Phenylalanine => trans-Cinnamate. L-Phenylalanine <=> trans-Cinnamate + Ammonia (R00697, EC 4.3.1.24). Catalysed by phenylalanine ammonia-lyase: MPER_03924.
  L-Phenylalanine => Phenethylamine. L-Phenylalanine <=> Phenethylamine + CO2 (R00699, EC 4.1.1.28). Catalysed by aromatic-L-amino-acid/L-tryptophan decarboxylase: MPER_08945.
  Phenethylamine <=> Phenylacetaldehyde. Phenethylamine + Oxygen + H2O <=> Phenylacetaldehyde + Ammonia + Hydrogen peroxide (R02613, EC 1.4.3.21). Catalysed by primary-amine oxidase: MPER_07393.
